Gut microbiome atlas model msp_1485: Pentose and glucuronate interconversions
Organism: unclassified Christensenellaceae-Catabacteriaceae (metagenomic species pangenome msp_1485)
10 reactions.
The model file names no subsystems; reactions are grouped by the subsystem or pathway that their identifiers have in BiGG, VMH, KEGG or MetaCyc, so a group may be only a fragment of its pathway.

- H2O + NADP + 2,5-Dioxopentanoate -> NADPH + 2-Oxoglutarate + 2 H+ in the cytosol. 2,5-dioxopentanoate:NADP+ 5-oxidoreductase (EC 1.2.1.26), no gene assigned.
- D-Altronate -> H2O + 2-keto-3-deoxygluconate in the cytosol. D-Altronate hydro-lyase (EC 4.2.1.7), no gene assigned.
- ATP + D-Lyxulose -> ADP + D-Xylulose5-phosphate in the cytosol. ATP:D-xylulose 5-phosphotransferase (EC 2.7.1.17), no gene assigned.
- L-ribulose-5-phosphate <-> D-Xylulose5-phosphate in the cytosol. L-ribulose-5-phosphate 4-epimerase (EC 5.1.3.4), no gene assigned.
- D-Galacturonate <-> D-Tagaturonate in the cytosol. D-Galacturonate ketol-isomerase (EC 5.3.1.12), no gene assigned.
- NAD + D-Altronate <-> NADH + H+ + D-Tagaturonate in the cytosol. D-Altronate:NAD+ 3-oxidoreductase (EC 1.1.1.58), no gene assigned.
- NAD + D-Mannonate <-> NADH + H+ + D-Fructuronate in the cytosol. D-Mannonate:NAD+ 5-oxidoreductase (EC 1.1.1.57), no gene assigned.
- Glucuronate <-> D-Fructuronate in the cytosol. D-Glucuronate ketol-isomerase (EC 5.3.1.12), no gene assigned.
- D-Mannonate -> H2O + 2-keto-3-deoxygluconate in the cytosol. D-mannonate hydro-lyase (EC 4.2.1.8), no gene assigned.
- H2O + Glucuronide -> Alcohol + Glucuronate in the cytosol. beta-D-Glucuronoside glucuronosohydrolase (EC 3.2.1.31), no gene assigned.